MapMan bin: Cell cycle organisation > mitosis and meiosis > meiotic recombination > meiotic double strand break initiation > accessory protein (DFO)
Species: Sequoiadendron giganteum
Database: MapMan bin assignment (PLAZA 5.0)
Identifier: 13.3.5.2.5
Parent bin: Cell cycle organisation > mitosis and meiosis > meiotic recombination > meiotic double strand break initiation

Genes assigned to this bin (2):
- SEGI_02179
- SEGI_29701
